CTP biosynthesis via salvage pathway in Aspergillus saccharolyticus JOP 1030-1

Class: Pyrimidine metabolism. Proteins placed by automatic annotation (unreviewed entries).

Sub-pathway: CTP from cytidine
Step 1 of 3: uridine/cytidine kinase (EC 2.7.1.48). Genes: BP01DRAFT_310714 (A0A318ZRF0)
  uridine + ATP = UMP + ADP + H(+) [RHEA:16825]
  cytidine + ATP = CMP + ADP + H(+) [RHEA:24674]
